Biosynthesis of various plant secondary metabolites - Bacillus sonorensis
KEGG pathway bson00999
Organism: Bacillus sonorensis (Prokaryotes > Bacteria > Bacilli > Bacillus)
The steps and any description are KEGG's general ones. This genome's genes are matched to them by orthology.
Class: Metabolism > Biosynthesis of other secondary metabolites

## Reactions
- L-Methionine => S-Adenosyl-L-methionine. Orthophosphate + Diphosphate + S-Adenosyl-L-methionine <=> ATP + L-Methionine + H2O (R00177, EC 2.5.1.6). Catalysed by S-adenosylmethionine synthetase: metK (S101395_01304).
- cis-beta-D-Glucosyl-2-hydroxycinnamate => cis-2-Hydroxycinnamate. cis-beta-D-Glucosyl-2-hydroxycinnamate + H2O <=> cis-2-Hydroxycinnamate + D-Glucose (R04998, EC 3.2.1.21). Catalysed by beta-glucosidase: bglX (S101395_04276).
- 3-Dehydroshikimate => 3,5-Dehydroshikimate. 3-Dehydroshikimate + NADP+ <=> 3,5-Dehydroshikimate + NADPH + H+ (R12885, EC 1.1.1.25). Catalysed by shikimate dehydrogenase: aroE (S101395_01774).
